molybdenum cofactor biosynthesis in Oribacterium sp. NK2B42
Subsystem of Oribacterium_sp._NK2B42_[OrispNK2B42_FD]-draft (thh32/MiMiC2), a genome-scale metabolic model of Oribacterium sp. NK2B42. It holds 3 reactions and 8 genes.

- H2O + ATP → Phosphate + H+ + ADP in the cytosol. ATP phosphohydrolase (protein-secreting) (EC 7.5.2.1, 3.6.3.19), encoded by (scaffold00003_154288_152804 and scaffold00003_151761_150403 and scaffold00017_38456_39415) or scaffold00003_123627_122842 or scaffold00004_49331_50434 or scaffold00017_37395_38375 or scaffold00018_30821_29763 or scaffold00031_18866_17124.
- H2O [cytosol] + ATP [cytosol] + Mn2+ [extracellular space] → Phosphate [cytosol] + H+ [cytosol] + ADP [cytosol] + Mn2+ [cytosol]. ABC-type manganese permease complex (EC 7.3.2.5, 3.6.3.29, 3.6.3.35), encoded by scaffold00018_30821_29763.
- H2O [cytosol] + ATP [cytosol] + Molybdate [extracellular space] → Phosphate [cytosol] + H+ [cytosol] + ADP [cytosol] + Molybdate [cytosol]. ATP phosphohydrolase (molybdate-importing) (EC 7.3.2.5, 3.6.3.29, 3.6.3.35), encoded by scaffold00018_30821_29763.

Genes: scaffold00003_154288_152804, scaffold00003_151761_150403, scaffold00017_38456_39415, scaffold00003_123627_122842, scaffold00004_49331_50434, scaffold00017_37395_38375, scaffold00018_30821_29763, scaffold00031_18866_17124